Organism: Mus musculus
Source: Rat Genome Database disease ontology annotations
Evidence codes: ISO sequence orthology

Genes annotated directly (1):
- Foxl2 (forkhead box L2): ISO from ClinVar PMID:16283882

Disease: Blepharophimosis Syndrome Type 2
Identifier: DOID:9007148
Synonyms: blepharophimosis, ptosis, and epicanthus inversus type 2; blepharophimosis, ptosis, and epicanthus inversus type II; blepharophimosis, ptosis, and epicanthus inversus without premature ovarian failure; BPES, type II; BPES without ovarian failure
Parent terms: is a blepharophimosis, ptosis, and epicanthus inversus syndrome
